CTP biosynthesis via salvage pathway in Photobacterium aquae

Class: Pyrimidine metabolism. Proteins placed by automatic annotation (unreviewed entries).

Sub-pathway: CTP from cytidine
Step 1 of 3: uridine/cytidine kinase (EC 2.7.1.48). Genes: udk (ABT56_01975, A0A0J1HBH9)
  cytidine + ATP = CMP + ADP + H(+) [RHEA:24674]
  uridine + ATP = UMP + ADP + H(+) [RHEA:16825]
